Organism: Lactuca sativa
Source: MapMan bin assignment (PLAZA 5.0)

Genes assigned to this bin (40):
Lsat_1_v5_gn_1_115940, Lsat_1_v5_gn_1_115960, Lsat_1_v5_gn_1_120721, Lsat_1_v5_gn_1_13200, Lsat_1_v5_gn_1_16061, Lsat_1_v5_gn_1_23301, Lsat_1_v5_gn_1_4641, Lsat_1_v5_gn_1_52001, Lsat_1_v5_gn_2_130241, Lsat_1_v5_gn_2_94320, Lsat_1_v5_gn_2_99740, Lsat_1_v5_gn_3_36601, Lsat_1_v5_gn_3_52660, Lsat_1_v5_gn_3_73860, Lsat_1_v5_gn_3_94461, Lsat_1_v5_gn_3_97300, Lsat_1_v5_gn_4_107781, Lsat_1_v5_gn_4_110881, Lsat_1_v5_gn_4_112280, Lsat_1_v5_gn_4_171960, Lsat_1_v5_gn_4_175901, Lsat_1_v5_gn_4_175961, Lsat_1_v5_gn_4_19160, Lsat_1_v5_gn_4_29640, Lsat_1_v5_gn_4_64660,
Lsat_1_v5_gn_5_103680, Lsat_1_v5_gn_5_127021, Lsat_1_v5_gn_5_127080, Lsat_1_v5_gn_5_19421, Lsat_1_v5_gn_5_22620, Lsat_1_v5_gn_6_45361, Lsat_1_v5_gn_7_23540, Lsat_1_v5_gn_7_27781, Lsat_1_v5_gn_7_6960, Lsat_1_v5_gn_8_122100, Lsat_1_v5_gn_8_37420, Lsat_1_v5_gn_8_51760, Lsat_1_v5_gn_8_7700, Lsat_1_v5_gn_9_53821, Lsat_1_v5_gn_9_99020

MapMan bin: RNA biosynthesis > transcriptional regulation > transcription factor (TCP)
Identifier: 15.5.19
Parent bin: RNA biosynthesis > transcriptional regulation
